Organism: Porphyromonas uenonis 60-3
Category: Metabolite Pathway / Metabolic
Propagated by homology from SMP0000997

## Summary
The biosynthesis of ubiquinol starts the interaction of 4-hydroxybenzoic acid interacting with an octaprenyl diphosphate. The former compound comes from the chorismate interacting with a chorismate lyase resulting in the release of a pyruvic acid and a 4-hydroxybenzoic acid. On the other hand, the latter compound, octaprenyl diphosphate is the result of a farnesyl pyrophosphate interacting with an isopentenyl pyrophosphate through an octaprenyl diphosphate synthase resulting in the release of a pyrophosphate and an octaprenyl diphosphate. The 4-hydroxybenzoic acid interacts with octaprenyl diphosphate through a 4-hydroxybenzoate octaprenyltransferase resulting in the release of a pyrophosphate and a 3-octaprenyl-4-hydroxybenzoate. The latter compound then interacts with a hydrogen ion through a 3-octaprenyl-4-hydroxybenzoate carboxy-lyase resulting in the release of a carbon dioxide and a 2-octaprenylphenol. The latter compound interacts with an oxygen molecule and a hydrogen ion through a NADPH driven 2-octaprenylphenol hydroxylase resulting in a NADP, a water molecule and a 2-octaprenyl-6-hydroxyphenol. The 2-octaprenyl-6-hydroxyphenol interacts with an S-adenosylmethionine through a bifunctional 3-demethylubiquinone-8 3-O-methyltransferase and 2-octaprenyl-6-hydroxyphenol methylase resulting in the release of a hydrogen ion, an s-adenosylhomocysteine and a 2-methoxy-6-(all-trans-octaprenyl)phenol. The latter compound then interacts with an oxygen molecule and a hydrogen ion through a NADPH driven 2-octaprenyl-6-methoxyphenol hydroxylase resulting in a NADP, a water molecule and a 2-methoxy-6-all trans-octaprenyl-2-methoxy-1,4-benzoquinol. The latter compound interacts with a S-adenosylmethionine through a bifunctional 2-octaprenyl-6-methoxy-1,4-benzoquinone methylase and S-adenosylmethionine:2-DMK methyltransferase resulting in a s-adenosylhomocysteine, a hydrogen ion and a 6-methoxy-3-methyl-2-all-trans-octaprenyl-1,4-benzoquinol. The 6-methoxy-3-methyl-2-all-trans-octaprenyl-1,4-benzoquinol. interacts with a reduced acceptor, an oxygen molecule through a 2-octaprenyl-3-methyl-6-methoxy-1,4-benzoquinone hydroxylase resulting in the release of a water molecule, an oxidized electron acceptor and a 3-demethylubiquinol-8. The latter compound then interacts with a S-adenosylmethionine through a bifunctional 3-demethylubiquinone-8 3-O-methyltransferase and 2-octaprenyl-6-hydroxyphenol methylase resulting in a hydrogen ion, a S-adenosylhomocysteine and a ubiquinol 8.

## Proteins
1,4-dihydroxy-2-naphthoate octaprenyltransferase; Methionine--tRNA ligase; Methyltransferase domain protein; Methyltransferase; Dihydrolipoyl dehydrogenase; Polyprenyl synthetase

## Genes in the diagram
PORUE0001_1507, menA, metG, PORUE0001_1551, PORUE0001_1091, PORUE0001_0788, ubiE, lpdA, ispB

## Compounds and other labels in the diagram
2-methoxy-6-(all-trans-octaprenyl)phenol;  2-methoxy-6-all trans-octaprenyl-2-methoxy-1,4-benzoquinol; 2-Octaprenyl-6-hydroxyphenol; 2-Octaprenylphenol; 3-demethylubiquinol-8; 3-Octaprenyl-4-hydroxybenzoate; 4-Hydroxybenzoic acid; 6-Methoxy-3-methyl-2-all-trans-octaprenyl-1,4-benzoquinol; Carbon dioxide; Chorismate; D-Alanyl-D-alanine; Farnesyl pyrophosphate; Hydrogen Ion; Isopentenyl pyrophosphate; Magnesium; Manganese; NADP; NADPH; Octaprenyl diphosphate; oxidized electron acceptor; Oxygen; Phosphate; Protein; Pyrophosphate; Pyruvic acid; Reduced acceptor; S-Adenosylhomocysteine; S-Adenosylmethionine; Ubiquinol-8; Water

Pathway: Secondary Metabolites: Ubiquinol Biosynthesis (SMP0454809)